A KEGG organism pathway
Organism: Caretta caretta (Loggerhead turtle) (Eukaryotes > Animals > Reptiles > Testudines)
Genes are placed on KEGG's reference pathway by orthology. The organism may not use every step.

[Interactions and regulation (reference wiring, genes placed by orthology)]
  TGFB1/TGFB2/TGFB3 activates TGFBR1/TGFBR2/125645204 [TGFBR2].
  TGFBR1/TGFBR2/125645204 [TGFBR2] activates SMAD2/SMAD3.
  SMAD2/SMAD3 induces expression of CDKN2B/125636630 [CDKN2B].
  CDKN2B/125636630 [CDKN2B] inhibits the complex of CDK4/125631434 [CDK6] + CCND1/CCND2/CCND3.
  The complex of CDK4/125631434 [CDK6] + CCND1/CCND2/CCND3 inhibits RB1/RBL1/RBL2 by phosphorylation.
  RB1/RBL1/RBL2 inhibits E2F1 group (E2F1, E2F2, E2F3, E2F5, E2F4).
  E2F1 group induces expression of MYBL2 and FOXM1.
  MYBL2 binds LIN9 group (LIN9, LIN37, LIN52, LIN54, RBBP4).
  FOXM1 binds LIN9 group.
  CDK4/125631434 [CDK6] binds CCND1/CCND2/CCND3.
  PIK3CA group (PIK3CA, PIK3CB, PIK3CD, PIK3R2, PIK3R3, PIK3R1, 125628531 [PIK3CA_B_D]) indirectly inhibits FOXO1/FOXO3.
  FOXO1/FOXO3 binds SMAD2/SMAD3.
  125621124 [MHC1] group (125621124 [MHC1], 125629591 [MHC1], 125629604 [MHC1], 125621134 [MHC1]) indirectly induces expression of CDKN1A/125624087 [CDKN1A].
  CDKN1A/125624087 [CDKN1A] inhibits the complex of CDK2 + CCNE1/CCNE2.
  The complex of CDK2 + CCNE1/CCNE2 inhibits RB1/RBL1/RBL2 by phosphorylation.
  PTEN inhibits Phosphatidylinositol-3,4,5-trisphosphate.
  Phosphatidylinositol-3,4,5-trisphosphate activates AKT3/AKT2/AKT1.
  AKT3/AKT2/AKT1 inhibits FOXO3 and TSC1/TSC2 by phosphorylation.
  FOXO3 induces expression of CDKN1A/125624087 [CDKN1A].
  CDKN1A/125624087 [CDKN1A] inhibits the complex of CDK2 + CCNA2/CCNA1, the complex of CDK2 + CCNE1/CCNE2 and the complex of CDK4/125631434 [CDK6] + CCND1/CCND2/CCND3.
  The complex of CDK4/125631434 [CDK6] + CCND1/CCND2/CCND3 inhibits RB1/RBL1/RBL2 by phosphorylation.
  The complex of CDK2 + CCNE1/CCNE2 inhibits RB1/RBL1/RBL2 by phosphorylation.
  The complex of CDK2 + CCNA2/CCNA1 activates MYBL2 by phosphorylation.
  TSC1/TSC2 inhibits RHEB.
  RHEB activates MTOR.
  MTOR indirectly activates TP53.
  TP53 induces expression of CDKN1A/125624087 [CDKN1A].
  The complex of SMAD2/SMAD3 + FOXO1/FOXO3 induces expression of CDKN1A/125624087 [CDKN1A].
  CDK2 binds CCNE1/CCNE2.
  KRAS group (KRAS, NRAS, RRAS, RRAS2, MRAS, HRAS, 125628281 [KRAS]) activates PIK3CA group, RASSF5 and RAF1.
  KRAS group activates Hydroxyl radical/Hydrogen peroxide.
  PIK3CA group activates Phosphatidylinositol-3,4,5-trisphosphate.
  RASSF5 activates HIPK2 group (HIPK2, HIPK4, HIPK3, HIPK1) and PPP1CB/PPP1CC/PPP1CA.
  HIPK2 group activates TP53 by phosphorylation.
  PPP1CB/PPP1CC/PPP1CA activates RB1/RBL1/RBL2 by dephosphorylation.
  RAF1 activates MAP2K1/MAP2K2 by phosphorylation.
  MAP2K1/MAP2K2 activates MAPK1/MAPK3 by phosphorylation.
  MAPK1/MAPK3 activates ETS1 and MAPK11 group (MAPK11, MAPK14, MAPK13, 125630653 [P38]) by phosphorylation.
  MAPK11 group activates TP53 by phosphorylation.
  TP53 activates GADD45B/GADD45A/GADD45G.
  GADD45B/GADD45A/GADD45G inhibits the complex of CDK1 + CCNB1/CCNB2.
  Hydroxyl radical/Hydrogen peroxide activates MAP2K3/MAP2K6.
  MAP2K3/MAP2K6 activates MAPK11 group by phosphorylation.
  The complex of RASSF5 + BTRC/FBXW11 inhibits MDM2.
  MDM2 inhibits TP53.
  The complex of MRE11 + RAD50 + NBN binds RAD50.
  The complex of MRE11 + RAD50 + NBN activates ATM by phosphorylation.
  ATM inhibits SQSTM1.
  ATM activates CHEK2 by phosphorylation.
  CHEK2 activates TP53 by phosphorylation.
  SQSTM1 inhibits GATA4.
  GATA4 induces expression of TRAF3IP2.
  TRAF3IP2 indirectly activates NFKB1/RELA.
  The complex of RAD9A/RAD9B + RAD1 + HUS1 binds RAD1.
  The complex of RAD9A/RAD9B + RAD1 + HUS1 activates ATR by phosphorylation.
  ATR activates CHEK1 by phosphorylation.
  ATR inhibits SQSTM1.
  CHEK1 activates TP53 by phosphorylation.
  CHEK1 inhibits CDC25A by phosphorylation.
  CDC25A activates the complex of CDK1 + CCNB1/CCNB2, the complex of CDK2 + CCNE1/CCNE2 and the complex of CDK4/125631434 [CDK6] + CCND1/CCND2/CCND3.
  The complex of CDK2 + CCNE1/CCNE2 inhibits RB1/RBL1/RBL2 by phosphorylation.
  The complex of CDK4/125631434 [CDK6] + CCND1/CCND2/CCND3 inhibits RB1/RBL1/RBL2 by phosphorylation.
  CDK2 binds CCNA2/CCNA1.
  CDK1 binds CCNB1/CCNB2.
  Sirolimus inhibits MTOR.
  MTOR inhibits EIF4EBP1 by phosphorylation.
  MAPKAPK2 inhibits ZFP36L2/ZFP36L1/125628244 [ZFP36L] by phosphorylation.
  Calcium cation activates CALM2 group (CALM2, CALM3, CALML4, CALML6, CALM1, 125640639 [CALM]) and CAPN1/CAPN11/CAPN2.
  CALM2 group activates PPP3CC group (PPP3CC, PPP3CB, PPP3CA, PPP3R1).
  PPP3CC group activates NFATC1 group (NFATC1, NFATC2, NFATC3, NFATC4) by dephosphorylation.
  SLC25A6 group (SLC25A6, SLC25A31, SLC25A4, SLC25A5) binds the complex of SLC25A6 group + VDAC1/VDAC2/VDAC3 + PPID.

[Genes]
  TGFB1 (125628071): transforming growth factor beta-1 proprotein [K13375]
  TGFB2 (125633641): transforming growth factor beta-2 proprotein [K13376]
  TGFB3 (125639078): transforming growth factor beta-3 proprotein isoform X1 [K13377]
  TGFBR1 (125631915): TGF-beta receptor type-1 isoform X1 [K04674; EC 2.7.11.30]
  TGFBR2 (125631639): TGF-beta receptor type-2 isoform X1 [K04388; EC 2.7.11.30]
  125645204: LOW QUALITY PROTEIN: TGF-beta receptor type-2-like [K04388; EC 2.7.11.30]
  SMAD2 (125636648): mothers against decapentaplegic homolog 2 isoform X1 [K04500]
  SMAD3 (125643757): mothers against decapentaplegic homolog 3 [K23605]
  125636630: cyclin-dependent kinase 4 inhibitor B-like [K04685]
  CDKN2B (125636631): cyclin-dependent kinase 4 inhibitor B [K04685]
  CDK4 (125627703): cyclin-dependent kinase 4 isoform X1 [K02089; EC 2.7.11.22]
  125631434: cyclin-dependent kinase 6 isoform X1 [K02091; EC 2.7.11.22]
  CCND1 (125638229): G1/S-specific cyclin-D1 [K04503]
  CCND2 (125623801): G1/S-specific cyclin-D2 [K10151]
  CCND3 (125624926): G1/S-specific cyclin-D3 [K10152]
  RB1 (125636578): retinoblastoma-associated protein isoform X1 [K06618]
  RBL1 (125622408): retinoblastoma-like protein 1 isoform X1 [K04681]
  RBL2 (125645297): retinoblastoma-like protein 2 isoform X1 [K16332]
  E2F1 (125622290): transcription factor E2F1 [K17454]
  E2F2 (125624789): transcription factor E2F2 [K09389]
  E2F3 (125632188): transcription factor E2F3 isoform X1 [K06620]
  E2F5 (125632614): transcription factor E2F5 isoform X1 [K04682]
  E2F4 (125645299): transcription factor E2F4 [K04682]
  PIK3CA (125642142): phosphatidylinositol 4,5-bisphosphate 3-kinase catalytic subunit alpha isoform isoform X1 [K00922; EC 2.7.1.153]
  125628531: phosphatidylinositol 4,5-bisphosphate 3-kinase catalytic subunit alpha isoform-like [K00922; EC 2.7.1.153]
  PIK3CB (125642447): phosphatidylinositol 4,5-bisphosphate 3-kinase catalytic subunit beta isoform isoform X1 [K00922; EC 2.7.1.153]
  PIK3CD (125624203): phosphatidylinositol 4,5-bisphosphate 3-kinase catalytic subunit delta isoform [K00922; EC 2.7.1.153]
  PIK3R2 (125626958): phosphatidylinositol 3-kinase regulatory subunit beta isoform X1 [K02649]
  PIK3R3 (125640830): phosphatidylinositol 3-kinase regulatory subunit gamma isoform X1 [K02649]
  PIK3R1 (125636597): phosphatidylinositol 3-kinase regulatory subunit alpha isoform X1 [K02649]
  FOXO1 (125636017): forkhead box protein O1 [K07201]
  FOXO3 (125634307): forkhead box protein O3 isoform X1 [K09408]
  125624087: cyclin-dependent kinase inhibitor 1-like [K06625]
  CDKN1A (125624994): cyclin-dependent kinase inhibitor 1 isoform X1 [K06625]
  CDK2 (125627631): cyclin-dependent kinase 2 [K02206; EC 2.7.11.22]
  CCNE1 (125620709): G1/S-specific cyclin-E1 isoform X1 [K06626]
  CCNE2 (125632681): G1/S-specific cyclin-E2 isoform X1 [K06626]
  125621124: class I histocompatibility antigen, F10 alpha chain-like [K06751]
  125629591: class I histocompatibility antigen, F10 alpha chain-like isoform X1 [K06751]
  125629604: class I histocompatibility antigen, F10 alpha chain-like isoform X1 [K06751]
  125621134: LOW QUALITY PROTEIN: H-2 class I histocompatibility antigen, Q9 alpha chain-like [K06751]
  125628281: GTPase HRas-like [K07827]
  KRAS (125624971): GTPase KRas isoform X1 [K07827]
  NRAS (125625144): GTPase NRas [K07828]
  RRAS (125628495): ras-related protein R-Ras [K07830]
  RRAS2 (125639064): ras-related protein R-Ras2 isoform X1 [K07830]
  MRAS (125644951): ras-related protein M-Ras [K07831]
  HRAS (125637699): GTPase HRas [K02833]
  AKT3 (125633846): RAC-gamma serine/threonine-protein kinase isoform X1 [K04456; EC 2.7.11.1]
  AKT2 (125628110): RAC-beta serine/threonine-protein kinase isoform X1 [K04456; EC 2.7.11.1]
  AKT1 (125638191): RAC-alpha serine/threonine-protein kinase isoform X1 [K04456; EC 2.7.11.1]
  TSC1 (125623530): hamartin isoform X1 [K07206]
  TSC2 (125643570): tuberin isoform X1 [K07207]
  RHEB (125631217): GTP-binding protein Rheb isoform X1 [K07208]
  MTOR (125624346): serine/threonine-protein kinase mTOR isoform X1 [K07203; EC 2.7.11.1]
  PTEN (125639423): phosphatidylinositol 3,4,5-trisphosphate 3-phosphatase and dual-specificity protein phosphatase PTEN isoform X1 [K01110; EC 3.1.3.16, 3.1.3.48, 3.1.3.67]
  CCNA2 (125635472): cyclin-A2 [K06627]
  CCNA1 (125635761): cyclin-A1 isoform X1 [K06627]
  MYBL2 (125622347): myb-related protein B isoform X1 [K21769]
  LIN9 (125633698): protein lin-9 homolog isoform X1 [K21773]
  LIN37 (125626122): protein lin-37 homolog isoform X1 [K21774]
  LIN52 (125639243): protein lin-52 homolog isoform X1 [K21775]
  LIN54 (125635756): protein lin-54 homolog isoform X1 [K21776]
  RBBP4 (125624682): histone-binding protein RBBP4 isoform X1 [K10752]
  FOXM1 (125623634): forkhead box protein M1 isoform X1 [K09406]
  MYC (125632839): myc proto-oncogene protein isoform X1 [K04377]
  MDM2 (125630218): E3 ubiquitin-protein ligase Mdm2 isoform X1 [K06643; EC 2.3.2.27]
  TP53 (125628652): cellular tumor antigen p53 [K04451]
  RASSF5 (125625190): ras association domain-containing protein 5 isoform X1 [K08015]
  BTRC (125640567): LOW QUALITY PROTEIN: F-box/WD repeat-containing protein 1A [K03362]
  FBXW11 (125641081): F-box/WD repeat-containing protein 11 isoform X1 [K03362]
  HIPK2 (125627226): homeodomain-interacting protein kinase 2 isoform X1 [K08826; EC 2.7.11.1]
  HIPK4 (125628109): homeodomain-interacting protein kinase 4 [K08826; EC 2.7.11.1]
  HIPK3 (125638134): homeodomain-interacting protein kinase 3 isoform X1 [K08826; EC 2.7.11.1]
  HIPK1 (125624942): homeodomain-interacting protein kinase 1 isoform X1 [K08826; EC 2.7.11.1]
  PPP1CB (125633732): serine/threonine-protein phosphatase PP1-beta catalytic subunit isoform X1 [K06269; EC 3.1.3.16]
  PPP1CC (125622712): serine/threonine-protein phosphatase PP1-gamma catalytic subunit [K06269; EC 3.1.3.16]
  PPP1CA (125638317): serine/threonine-protein phosphatase PP1-alpha catalytic subunit [K06269; EC 3.1.3.16]
  RAF1 (125640538): RAF proto-oncogene serine/threonine-protein kinase isoform X1 [K04366; EC 2.7.11.1]
  MAP2K1 (125644013): dual specificity mitogen-activated protein kinase kinase 1 isoform X1 [K04368; EC 2.7.12.2]
  MAP2K2 (125627064): dual specificity mitogen-activated protein kinase kinase 2 [K04369; EC 2.7.12.2]
  MAPK1 (125623233): mitogen-activated protein kinase 1 isoform X1 [K04371; EC 2.7.11.24]
  MAPK3 (125638210): mitogen-activated protein kinase 3 [K04371; EC 2.7.11.24]
  ETS1 (125625401): protein C-ets-1 isoform X1 [K02678]
  MAP2K3 (125643689): dual specificity mitogen-activated protein kinase kinase 3 isoform X1 [K04432; EC 2.7.12.2]
  MAP2K6 (125621197): dual specificity mitogen-activated protein kinase kinase 6 isoform X1 [K04433; EC 2.7.12.2]
  125630653: mitogen-activated protein kinase 12-like [K04441; EC 2.7.11.24]
  MAPK11 (125630656): mitogen-activated protein kinase 11 isoform X1 [K04441; EC 2.7.11.24]
  MAPK14 (125625009): mitogen-activated protein kinase 14 isoform X1 [K04441; EC 2.7.11.24]
  MAPK13 (125625183): mitogen-activated protein kinase 13 [K04441; EC 2.7.11.24]
  GADD45B (125627123): growth arrest and DNA damage-inducible protein GADD45 beta [K04402]
  GADD45A (125641559): growth arrest and DNA damage-inducible protein GADD45 alpha isoform X1 [K04402]
  GADD45G (125637066): growth arrest and DNA damage-inducible protein GADD45 gamma [K04402]
  CDK1 (125640343): cyclin-dependent kinase 1 [K02087; EC 2.7.11.22, 2.7.11.23]
  CCNB1 (125637181): G2/mitotic-specific cyclin-B1 [K05868]
  CCNB2 (125644101): G2/mitotic-specific cyclin-B2 isoform X1 [K21770]
  MRE11 (125633630): double-strand break repair protein MRE11 isoform X1 [K10865]
  RAD50 (125641419): DNA repair protein RAD50 isoform X1 [K10866; EC 3.6.-.-]
  NBN (125632638): nibrin isoform X1 [K10867]
  ATM (125634149): serine-protein kinase ATM isoform X1 [K04728; EC 2.7.11.1]
  CHEK2 (125622921): serine/threonine-protein kinase Chk2 isoform X1 [K06641; EC 2.7.11.1]
  RAD9A (125638316): cell cycle checkpoint control protein RAD9A isoform X1 [K10994; EC 3.1.11.2]
  RAD9B (125623085): LOW QUALITY PROTEIN: cell cycle checkpoint control protein RAD9B [K10995]
  RAD1 (125636741): cell cycle checkpoint protein RAD1 isoform X1 [K02830; EC 3.1.11.2]
  HUS1 (125631864): checkpoint protein HUS1 isoform X1 [K10903]
  ATR (125642637): serine/threonine-protein kinase ATR isoform X1 [K06640; EC 2.7.11.1]
  CHEK1 (125625503): serine/threonine-protein kinase Chk1 isoform X1 [K02216; EC 2.7.11.1]
  CDC25A (125632997): M-phase inducer phosphatase 1 [K06645; EC 3.1.3.48]
  SQSTM1 (125641938): sequestosome-1 isoform X1 [K14381]
  GATA4 (125634705): transcription factor GATA-4 [K09183]
  TRAF3IP2 (125634269): E3 ubiquitin ligase TRAF3IP2 [K21124]
  NFKB1 (125635313): nuclear factor NF-kappa-B p105 subunit isoform X1 [K02580]
  RELA (125639301): transcription factor p65 isoform X1 [K04735]
  IL6 (125631011): interleukin-6 [K05405]
  125635330: interleukin-8-like [K10030]
  125635331: interleukin-8-like [K10030]
  125635332: interleukin-8-like [K10030]
  125636109: interleukin-8-like [K10030]
  IGFBP3 (125631859): insulin-like growth factor-binding protein 3 [K10138]
  SERPINE1 (125628741): plasminogen activator inhibitor 1 [K03982]
  EIF4EBP1 (125626331): eukaryotic translation initiation factor 4E-binding protein 1 isoform X1 [K07205]
  MAPKAPK2 (125625189): MAP kinase-activated protein kinase 2 isoform X1 [K04443; EC 2.7.11.1]
  ZFP36L2 (125633568): mRNA decay activator protein ZFP36L2 [K18753]
  125628244: mRNA decay activator protein ZFP36L1-like [K18753]
  ZFP36L1 (125637614): mRNA decay activator protein ZFP36L1 [K18753]
  CACNA1D (125639955): voltage-dependent L-type calcium channel subunit alpha-1D isoform X1 [K04851]
  TRPV4 (125623035): transient receptor potential cation channel subfamily V member 4 isoform X1 [K04973]
  TRPM7 (125643965): transient receptor potential cation channel subfamily M member 7 isoform X1 [K04982; EC 2.7.11.1]
  CAPN1 (125639557): calpain-1 catalytic subunit isoform X1 [K01367; EC 3.4.22.52]
  CAPN11 (125633779): calpain-11 [K01367; EC 3.4.22.52]
  CAPN2 (125633672): calpain-2 catalytic subunit [K03853; EC 3.4.22.53]
  CALM2 (125633502): calmodulin-2 [K02183]
  125640639: calmodulin-A isoform X1 [K02183]
  CALM3 (125628181): calmodulin-3 [K02183]
  CALML4 (125643358): calmodulin-like protein 4 [K02183]
  CALML6 (125624266): calmodulin-like protein 6 [K02183]
  CALM1 (125637734): calmodulin-1 [K02183]
  PPP3CC (125626346): serine/threonine-protein phosphatase 2B catalytic subunit gamma isoform isoform X1 [K04348; EC 3.1.3.16]
  PPP3CB (125640009): serine/threonine-protein phosphatase 2B catalytic subunit beta isoform isoform X1 [K04348; EC 3.1.3.16]
  PPP3CA (125635376): protein phosphatase 3 catalytic subunit alpha isoform X1 [K04348; EC 3.1.3.16]
  PPP3R1 (125633448): calcineurin subunit B type 1 isoform X1 [K06268]
  NFATC1 (125632217): nuclear factor of activated T-cells, cytoplasmic 1 isoform X1 [K04446]
  NFATC2 (125622354): nuclear factor of activated T-cells, cytoplasmic 2 isoform X1 [K17332]
  NFATC3 (125645342): nuclear factor of activated T-cells, cytoplasmic 3 isoform X1 [K17333]
  NFATC4 (125622431): nuclear factor of activated T-cells, cytoplasmic 4 [K17334]
  ITPR1 (125639566): inositol 1,4,5-trisphosphate receptor type 1 isoform X1 [K04958]
  ITPR2 (125624778): inositol 1,4,5-trisphosphate receptor type 2 isoform X1 [K04959]
  ITPR3 (125625000): inositol 1,4,5-trisphosphate receptor type 3 [K04960]
  SLC25A6 (125640751): ADP/ATP translocase 3 [K05863]
  SLC25A31 (125635530): ADP/ATP translocase 4 [K05863]
  SLC25A4 (125635808): ADP/ATP translocase 1 [K05863]
  SLC25A5 (125642881): ADP/ATP translocase 2 [K05863]
  PPID (125635627): peptidyl-prolyl cis-trans isomerase D isoform X1 [K05864; EC 5.2.1.8]
  VDAC1 (125641618): voltage-dependent anion-selective channel protein 1 isoform X1 [K05862]
  VDAC2 (125639607): voltage-dependent anion-selective channel protein 2 isoform X1 [K15040]
  VDAC3 (125626302): voltage-dependent anion-selective channel protein 3 isoform X1 [K15041]
  MCU (125639890): calcium uniporter protein, mitochondrial [K20858]

[Compounds on the reference map, across all species]
Hydrogen peroxide; Calcium cation; Phosphatidylinositol-3,4,5-trisphosphate; Sirolimus; Hydroxyl radical

Name of this pathway: Cellular senescence - Caretta caretta (Loggerhead turtle)
KEGG pathway ccay04218
Class: Cellular Processes > Cell growth and death

Cellular senescence is a state of irreversible cellular arrest and can be triggered by a number of factors, such as telomere shortening, oncogene activation, irradiation, DNA damage and oxidative stress. It is characterized by enlarged flattened morphology, senescence-associated beta-galactosidase (SA-b-gal) activity, secretion of inflammatory cytokines, growth factors and matrix metalloproteinases, as part of the senescence-associated secretory phenotype (SASP). Cellular senescence is functionally associated with many biological processes including aging, tumor suppression, placental biology, embryonic development, and wound healing.

[Related pathways]
  Calcium signaling pathway; FoxO signaling pathway; Cell cycle; p53 signaling pathway; mTOR signaling pathway
